L-tryptophan biosynthesis in Niallia endozanthoxylica

Class: Amino-acid biosynthesis. Proteins placed by automatic annotation (unreviewed entries).

Sub-pathway: L-tryptophan from chorismate
Step 1 of 5: anthranilate synthase (EC 4.1.3.27). Genes: trpE (F4V44_07760, A0A5J5HTT2)
  chorismate + L-glutamine = anthranilate + pyruvate + L-glutamate + H(+) [RHEA:21732]
Step 2 of 5: anthranilate phosphoribosyltransferase (EC 2.4.2.18). Genes: trpD (F4V44_07750, A0A5J5HVS5)
  N-(5-phospho-beta-D-ribosyl)anthranilate + diphosphate = 5-phospho-alpha-D-ribose 1-diphosphate + anthranilate [RHEA:11768]
Step 3 of 5: phosphoribosylanthranilate isomerase (EC 5.3.1.24). Genes: trpF (F4V44_07740, A0A5J5HUB0)
  N-(5-phospho-beta-D-ribosyl)anthranilate = 1-(2-carboxyphenylamino)-1-deoxy-D-ribulose 5-phosphate [RHEA:21540]
Step 4 of 5: indole-3-glycerol-phosphate synthase (EC 4.1.1.48). Genes: trpC (F4V44_07745, A0A5J5HXE2)
  1-(2-carboxyphenylamino)-1-deoxy-D-ribulose 5-phosphate + H(+) = (1S,2R)-1-C-(indol-3-yl)glycerol 3-phosphate + CO2 + H2O [RHEA:23476]
Step 5 of 5: tryptophan synthase (EC 4.2.1.20). Genes: trpB (F4V44_16750, A0A5J5HQC5), trpB (F4V44_07735, A0A5J5HT54), trpA (F4V44_07730, A0A5J5HTA9)
  (1S,2R)-1-C-(indol-3-yl)glycerol 3-phosphate + L-serine = D-glyceraldehyde 3-phosphate + L-tryptophan + H2O [RHEA:10532]
